# Protein biosynthesis > translation initiation > Pre-Initiation Complex (PIC) module > eIF3 mRNA-to-PIC binding complex > component eIF3b

Organism: Solanum lycopersicum
Source: MapMan bin assignment (MapMan store resource 539)

Genes assigned to this bin (1):
- LOC101267059 (eukaryotic translation initiation factor 3 subunit B)

Identifier: 17.3.1.3.2
Parent bin: Protein biosynthesis > translation initiation > Pre-Initiation Complex (PIC) module > eIF3 mRNA-to-PIC binding complex
